16bestgem Ascophyllum nodosum MALE: ubiquinol-6 biosynthesis from 4-hydroxybenzoate (eukaryotic)
Organism: Ascophyllum nodosum
3 reactions and 4 genes.

- all-trans-hexaprenyl diphosphate + 4-Hydroxybenzoate → 4-hydroxy-3-hexaprenylbenzoate + diphosphate in the cytosol. rxn03894, encoded by (A_nodosum_M_contig511_28_1) or (A_nodosum_M_contig1639_10_2).
- S-adenosyl-L-methionine + 3-demethylubiquinol-6 → H+ + ubiquinol-6 + S-adenosyl-L-homocysteine in the cytosol. 3-demethylubiquinol-6 3-O-methyltransferase, encoded by A_nodosum_M_contig234_18_1.
- 2-all trans-hexaprenyl-6-methoxyhydroquinone + S-adenosyl-L-methionine → H+ + 2-all-trans-hexaprenyl-6-methoxy-3-methyl-1,4-benzoquinol + S-adenosyl-L-homocysteine in the cytosol. RXN3O-54, encoded by A_nodosum_M_contig396_6_1.